Carbohydrate-active enzymes of one genome, by CAZy family (locus or protein name [GenBank protein]).
Glycoside Hydrolases (GH) in 7 proteins; GlycosylTransferases (GT) in 26 proteins; Carbohydrate Esterases (CE) in 1 proteins; Carbohydrate-Binding Modules (CBM) in 1 proteins

GH3 (1): AOC19_06715 (NagZ) [QWD84846.1]
GH23 (3): AOC19_03530 [QWD85947.1]; AOC19_08905 [QWD85253.1]; AOC19_01815 [QWD85639.1]
GH33 (1): AOC19_02690 [QWD85797.1]
GH102 (1): AOC19_00770 [QWD85456.1]
GH103 (1): AOC19_06960 [QWD84894.1]
GT2 (6): AOC19_02080 [QWD85689.1]; AOC19_01640 [QWD85607.1]; AOC19_02075 [QWD85688.1]; AOC19_06605 [QWD84828.1]; AOC19_01280 [QWD85543.1]; AOC19_07445 [QWD84984.1]
GT4 (6): AOC19_03675 [QWD85973.1]; AOC19_01635 [QWD86153.1]; AOC19_01275 [QWD85542.1]; AOC19_01630 [QWD85606.1]; AOC19_01615 [QWD85603.1]; AOC19_01625 [QWD85605.1]
GT9 (4): AOC19_08050 (WaaF) [QWD85096.1]; AOC19_05890 [QWD84700.1]; AOC19_02070 [QWD85687.1]; AOC19_01305 (WaaC) [QWD85547.1]
GT19 (1): AOC19_06035 (LpxB) [QWD84725.1]
GT28 (1): AOC19_00855 (MurG) [QWD85469.1]
GT30 (1): AOC19_07935 [QWD85074.1]
GT51 (2): AOC19_01105 (MtgA) [QWD85512.1]; AOC19_00470 [QWD85400.1]
GT83 (1): AOC19_06595 [QWD84826.1]
GT104 (1): AOC19_06705 (EarP) [QWD84844.1]
GT119 (2): AOC19_00850 (FtsW) [QWD85468.1]; AOC19_09035 (RodA) [QWD85278.1]
GT121 (1): AOC19_01270 [QWD85541.1]
CE11 (1): AOC19_00890 [QWD85476.1]
CBM50 (1): AOC19_05330 [QWD86209.1]

The entry described above is Polynucleobacter asymbioticus MWH-MoIso1.